# Lysine biosynthesis - Natronomonas salina
KEGG pathway nsal00300
Organism: Natronomonas salina (Prokaryotes > Archaea > Methanobacteriota > Natronomonas)
Derived from the reference map by orthology, which does not show that the pathway is active here.
Class: Metabolism > Amino acid metabolism

[Lysine biosynthesis, succinyl-DAP pathway, aspartate => lysine (module M00016, partly present)]
1. L-Aspartate => 4-Phospho-L-aspartate. ATP + L-Aspartate <=> ADP + 4-Phospho-L-aspartate (R00480, EC 2.7.2.4). Catalysed by aspartate kinase: HWV07_12865.
2. 4-Phospho-L-aspartate => L-Aspartate 4-semialdehyde. L-Aspartate 4-semialdehyde + Orthophosphate + NADP+ <=> 4-Phospho-L-aspartate + NADPH + H+ (R02291, EC 1.2.1.11). Catalysed by aspartate-semialdehyde dehydrogenase: asd (HWV07_19020).
3. L-Aspartate 4-semialdehyde => (2S,4S)-4-Hydroxy-2,3,4,5-tetrahydrodipicolinate. L-Aspartate 4-semialdehyde + Pyruvate <=> (2S,4S)-4-Hydroxy-2,3,4,5-tetrahydrodipicolinate + H2O (R10147, EC 4.3.3.7). Catalysed by 4-hydroxy-tetrahydrodipicolinate synthase: HWV07_06590.
4. (2S,4S)-4-Hydroxy-2,3,4,5-tetrahydrodipicolinate => 2,3,4,5-Tetrahydrodipicolinate. 2,3,4,5-Tetrahydrodipicolinate + NAD+ + H2O <=> (2S,4S)-4-Hydroxy-2,3,4,5-tetrahydrodipicolinate + NADH + H+ (R04198, EC 1.17.1.8). Catalysed by 4-hydroxy-tetrahydrodipicolinate reductase: dapB (HWV07_06595). Alternatively: 2,3,4,5-Tetrahydrodipicolinate + NADP+ + H2O <=> (2S,4S)-4-Hydroxy-2,3,4,5-tetrahydrodipicolinate + NADPH + H+ (R04199, EC 1.17.1.8). Catalysed by 4-hydroxy-tetrahydrodipicolinate reductase: dapB.
5. 2,3,4,5-Tetrahydrodipicolinate => N-Succinyl-2-L-amino-6-oxoheptanedioate. Succinyl-CoA + 2,3,4,5-Tetrahydrodipicolinate + H2O <=> CoA + N-Succinyl-2-L-amino-6-oxoheptanedioate (R04365, EC 2.3.1.117). Catalysed by 2,3,4,5-tetrahydropyridine-2,6-dicarboxylate N-succinyltransferase: HWV07_06610.
6. N-Succinyl-2-L-amino-6-oxoheptanedioate <=> N-Succinyl-LL-2,6-diaminoheptanedioate. Reaction R04475. No gene is listed for this step.
7. N-Succinyl-LL-2,6-diaminoheptanedioate => LL-2,6-Diaminoheptanedioate. N-Succinyl-LL-2,6-diaminoheptanedioate + H2O <=> Succinate + LL-2,6-Diaminoheptanedioate (R02734, EC 3.5.1.18). Catalysed by succinyl-diaminopimelate desuccinylase: HWV07_12215.
8. LL-2,6-Diaminoheptanedioate <=> meso-2,6-Diaminoheptanedioate. Reaction R02735. No gene is listed for this step.
9. meso-2,6-Diaminoheptanedioate => L-Lysine. meso-2,6-Diaminoheptanedioate <=> L-Lysine + CO2 (R00451, EC 4.1.1.20). Catalysed by diaminopimelate decarboxylase: lysA (HWV07_06585).

[Lysine biosynthesis, mediated by LysW, 2-aminoadipate => lysine (module M00031, partly present)]
1. L-2-Aminoadipate => LysW-gamma-L-alpha-aminoadipate. Reaction R09775. No gene is listed for this step.
2. LysW-gamma-L-alpha-aminoadipate => LysW-gamma-L-alpha-aminoadipyl 6-phosphate. LysW-gamma-L-alpha-aminoadipate + ATP <=> LysW-gamma-L-alpha-aminoadipyl 6-phosphate + ADP (R09776, EC 2.7.2.17). Catalysed by [amino group carrier protein]-L-2-aminoadipate/L-glutamate 6-kinase: HWV07_10865.
3. LysW-gamma-L-alpha-aminoadipyl 6-phosphate => LysW-gamma-L-alpha-aminoadipate 6-semialdehyde. LysW-gamma-L-alpha-aminoadipyl 6-phosphate + NADPH + H+ <=> LysW-gamma-L-alpha-aminoadipate 6-semialdehyde + NADP+ + Orthophosphate (R09777, EC 1.2.1.103). Catalysed by [amino group carrier protein]-6-phospho-L-2-aminoadipate/5-phospho-L-glutamate reductase: HWV07_10860.
4. LysW-gamma-L-alpha-aminoadipate 6-semialdehyde => LysW-gamma-L-lysine. LysW-gamma-L-alpha-aminoadipate 6-semialdehyde + L-Glutamate <=> LysW-gamma-L-lysine + 2-Oxoglutarate (R09778, EC 2.6.1.118). Catalysed by [amino-group carrier protein]-gamma-(L-lysyl/L-ornithyl)-L-glutamate aminotransferase: HWV07_10870.
5. LysW-gamma-L-lysine => L-Lysine. LysW-gamma-L-lysine + H2O <=> L-Lysine + alpha-Aminoadipate carrier protein LysW (R09779, EC 3.5.1.130). Catalysed by [amino group carrier protein]-lysine/ornithine hydrolase: HWV07_10875.

[Further reactions]
L-Homoserine <=> L-Aspartate 4-semialdehyde. L-Homoserine + NAD+ <=> L-Aspartate 4-semialdehyde + NADH + H+ (R01773, EC 1.1.1.3). Catalysed by homoserine dehydrogenase: HWV07_09660.
L-Homoserine <=> L-Aspartate 4-semialdehyde. L-Homoserine + NADP+ <=> L-Aspartate 4-semialdehyde + NADPH + H+ (R01775, EC 1.1.1.3). Catalysed by homoserine dehydrogenase: HWV07_09660.

[Other genes on the map]
lysW (HWV07_10850): lysine biosynthesis protein LysW [K05826]
